# MDK
Organism: Equus caballus

Receptors in cell-cell communication lists:
1. ALK: listed by ConnectomeDB2025; inferred from the human pair; PMID 12122009
2. ITGA4: listed by ConnectomeDB2025; inferred from the human pair; PMID 15466886
3. ITGA6: listed by ConnectomeDB2025; inferred from the human pair; PMID 15466886
4. ITGB1: listed by ConnectomeDB2025; inferred from the human pair; PMID 15466886
5. LRP1: listed by ConnectomeDB2025; inferred from the human pair; PMID 10772929
6. NOTCH2: listed by ConnectomeDB2025; inferred from the human pair; PMID 18469519
7. PTPRZ1: listed by ConnectomeDB2025; inferred from the human pair; PMID 10212223
8. RNF167: listed by ConnectomeDB2025; inferred from the human pair; PMID 36178190
9. SDC1: listed by ConnectomeDB2025; inferred from the human pair; PMID 15226297, 9089390
10. SDC3: listed by ConnectomeDB2025; inferred from the human pair; PMID 9089390
11. SDC4: listed by ConnectomeDB2025; inferred from the human pair; PMID 15226297, 8621465
12. TSPAN1: listed by ConnectomeDB2025; inferred from the human pair; PMID 18851943